Organism: Hyphomonas pacifica. Proteins placed by automatic annotation (unreviewed entries).

Sub-pathway: L-isoleucine from 2-oxobutanoate
Step 1 of 4: acetolactate synthase (EC 2.2.1.6). Genes: HY3_00820 (A0A062U3W2), HY3_00810 (A0A062U8M9)
  2 pyruvate + H(+) = (2S)-2-acetolactate + CO2 [RHEA:25249]
Step 2 of 4: ketol-acid reductoisomerase (NADP(+)) (EC 1.1.1.86); ketol-acid reductoisomerase [NAD(P)(+)] (EC 1.1.1.383). Genes: ilvC (HY3_00800, A0A062TY54)
  (2R)-2,3-dihydroxy-3-methylbutanoate + NADP(+) = (2S)-2-acetolactate + NADPH + H(+) [RHEA:22068]
  (2R,3R)-2,3-dihydroxy-3-methylpentanoate + NADP(+) = (S)-2-ethyl-2-hydroxy-3-oxobutanoate + NADPH + H(+) [RHEA:13493]
Step 3 of 4: dihydroxy-acid dehydratase (EC 4.2.1.9). Genes: ilvD (HY3_14045, A0A8B2PJD8)
  (2R)-2,3-dihydroxy-3-methylbutanoate = 3-methyl-2-oxobutanoate + H2O [RHEA:24809]
  (2R,3R)-2,3-dihydroxy-3-methylpentanoate = (S)-3-methyl-2-oxopentanoate + H2O [RHEA:27694]
Step 4 of 4: branched-chain-amino-acid transaminase (EC 2.6.1.42). Genes: ilvE (HY3_03410, A0A062TUN6)
  L-leucine + 2-oxoglutarate = 4-methyl-2-oxopentanoate + L-glutamate [RHEA:18321]
  L-valine + 2-oxoglutarate = 3-methyl-2-oxobutanoate + L-glutamate [RHEA:24813]
  L-isoleucine + 2-oxoglutarate = (S)-3-methyl-2-oxopentanoate + L-glutamate [RHEA:24801]

Pathway: L-isoleucine biosynthesis (amino-acid biosynthesis) in Hyphomonas pacifica.
